Phospholipid metabolism in Pseudaminobacter salicylatoxidans

Class: Lipid metabolism. Proteins placed by automatic annotation (unreviewed entries).

Member: acyl phosphate:glycerol-3-phosphate acyltransferase (EC 2.3.1.275). Genes: plsY (C7441_102242, A0A316C9Q8)
  an acyl phosphate + sn-glycerol 3-phosphate = a 1-acyl-sn-glycero-3-phosphate + phosphate [RHEA:34075]
Member: phosphate acyltransferase (EC 2.3.1.274). Genes: plsX (C7441_11849, A0A316BSX2)
  a fatty acyl-[ACP] + phosphate = an acyl phosphate + holo-[ACP] [RHEA:42292]
